A KEGG organism pathway
Organism: Ixodes scapularis (black-legged tick) (Eukaryotes > Animals > other Arthropods > Chelicerates)
The steps and any description are KEGG's general ones. This genome's genes are matched to them by orthology.

Genes
* Egfr (8036473): epidermal growth factor receptor isoform X1 [K04361; EC 2.7.10.1]
* 8036530: CD9 antigen [K06460]
* 8040448: charged multivesicular body protein 1a [K12197]
* Chmp1 (8042528): charged multivesicular body protein 1b [K12197]
* shrb (8035028): charged multivesicular body protein 4b [K12194]
* Vps4 (8031914): vacuolar protein sorting-associated protein 4 [K12196]

This pathway is Virion - Hepatitis viruses - Ixodes scapularis (black-legged tick).
KEGG pathway isc03272
Class: Genetic Information Processing > Information processing in viruses
